A KEGG organism pathway
Organism: Streptomyces alboflavus (Prokaryotes > Bacteria > Actinomycetota > Streptomyces)
Derived from the reference map by orthology, which does not show that the pathway is active here.

Reactions:
* trans,trans-Farnesyl diphosphate => Presqualene diphosphate. 2 trans,trans-Farnesyl diphosphate <=> Diphosphate + Presqualene diphosphate (R00702, EC 2.5.1.21). Catalysed by farnesyl-diphosphate farnesyltransferase: SMD44_p20058.
* Presqualene diphosphate => Squalene. Presqualene diphosphate + NADPH + H+ <=> Diphosphate + Squalene + NADP+ (R02872, EC 2.5.1.21). Catalysed by farnesyl-diphosphate farnesyltransferase: SMD44_p20058.
* Squalene <=> Diploptene (R07322, EC 5.4.99.17). Catalysed by squalene-hopene/tetraprenyl-beta-curcumene cyclase: shc (SMD44_07318).
* Squalene => Diplopterol. Squalene + H2O <=> Diplopterol (R07323, EC 4.2.1.129). Catalysed by squalene-hopene/tetraprenyl-beta-curcumene cyclase: shc.
* Pentalenene => Pentalen-13-al. Pentalenene + 4 Reduced ferredoxin + 4 H+ + 2 Oxygen <=> Pentalen-13-al + 4 Oxidized ferredoxin + 3 H2O (R09814, EC 1.14.15.32). Catalysed by pentalenene oxygenase: ptlI (SMD44_00690).
* trans,trans-Farnesyl diphosphate => (1E,4S,5E,7R)-Germacra-1(10),5-dien-11-ol. trans,trans-Farnesyl diphosphate + H2O <=> (1E,4S,5E,7R)-Germacra-1(10),5-dien-11-ol + Diphosphate (R07647, EC 4.2.3.22). Catalysed by germacradienol/geosmin synthase: cyc2 (SMD44_07198).
* (1E,4S,5E,7R)-Germacra-1(10),5-dien-11-ol => Geosmin. (1E,4S,5E,7R)-Germacra-1(10),5-dien-11-ol + H2O <=> Geosmin + Acetone (R09487, EC 4.1.99.16). Catalysed by germacradienol/geosmin synthase: cyc2.
* trans,trans-Farnesyl diphosphate => (-)-Germacrene D. trans,trans-Farnesyl diphosphate <=> (-)-Germacrene D + Diphosphate (R07648, EC 4.2.3.75). Catalysed by germacradienol/geosmin synthase: cyc2.
* trans,trans-Farnesyl diphosphate => (+)-epi-Isozizaene. trans,trans-Farnesyl diphosphate <=> (+)-epi-Isozizaene + Diphosphate (R07830, EC 4.2.3.37). Catalysed by epi-isozizaene synthase: eizS (SMD44_05799).
* (+)-epi-Isozizaene => (5S)-Albaflavenol. (+)-epi-Isozizaene + 2 Reduced [2Fe-2S] ferredoxin + 2 H+ + Oxygen <=> (5S)-Albaflavenol + 2 Oxidized [2Fe-2S] ferredoxin + H2O (R08851, EC 1.14.15.39). Catalysed by epi-isozizaene 5-monooxygenase / beta-farnesene synthase: SMD44_05800.
* (5S)-Albaflavenol => Albaflavenone. (5S)-Albaflavenol + 2 Reduced [2Fe-2S] ferredoxin + 2 H+ + Oxygen <=> Albaflavenone + 2 Oxidized [2Fe-2S] ferredoxin + 2 H2O (R08852, EC 1.14.15.39). Catalysed by epi-isozizaene 5-monooxygenase / beta-farnesene synthase: SMD44_05800.
* (5S)-Albaflavenol => Albaflavenone. (5R)-Albaflavenol + 2 Reduced [2Fe-2S] ferredoxin + 2 H+ + Oxygen <=> Albaflavenone + 2 Oxidized [2Fe-2S] ferredoxin + 2 H2O (R08854, EC 1.14.15.39). Catalysed by epi-isozizaene 5-monooxygenase / beta-farnesene synthase: SMD44_05800.
* (+)-epi-Isozizaene => (5S)-Albaflavenol. (+)-epi-Isozizaene + 2 Reduced [2Fe-2S] ferredoxin + 2 H+ + Oxygen <=> (5R)-Albaflavenol + 2 Oxidized [2Fe-2S] ferredoxin + H2O (R08853, EC 1.14.15.39). Catalysed by epi-isozizaene 5-monooxygenase / beta-farnesene synthase: SMD44_05800.
* trans,trans-Farnesyl diphosphate => beta-Farnesene. trans,trans-Farnesyl diphosphate <=> beta-Farnesene + Diphosphate (R08695, EC 4.2.3.47). Catalysed by epi-isozizaene 5-monooxygenase / beta-farnesene synthase: SMD44_05800.

This pathway is Sesquiterpenoid and triterpenoid biosynthesis - Streptomyces alboflavus.
KEGG pathway salf00909
Class: Metabolism > Metabolism of terpenoids and polyketides

Sesquiterpenoids (C15 terpenoids) are a group of terpenoids consisting of three isoprene units. They are derive from farnesyl diphosphate (FPP) and can be cyclized to produce various skeletal structures. Sesquiterpenoid biosynthesis begins with the loss of diphosphate from FPP under the action of sesquiterpene synthesis enzymes, generating an allylic cation that is highly susceptible to intramolecular attacks. Cyclization of the farnesyl cation may take place onto either of the remaining double bonds with the result that 6-, 10-, or 11-membered rings may be formed. Many sesquiterpenoids have been isolated from plants, fungi, marine organisms, and Streptomyces species. This map shows a few examples of acyclic and cyclic sesquiterpenoids.
